Disease: nephronophthisis 13
Species: Mus musculus
Database: Rat Genome Database disease ontology annotations
Description: A nephronophthisis that has material basis in homozygous or compound heterozygous mutation in the WDR19 gene on chromosome 4p14.
Identifier: DOID:0111121
Synonyms: NPHP13
Parent terms: is a nephronophthisis
Evidence codes: ISO sequence orthology

Genes annotated directly (1):
- Wdr19 (WD repeat domain 19): ISO from OMIM; ISO from ClinVar PMID:16199547; ISO PMID:22019273; 1 more
